UMP biosynthesis via salvage pathway in Leptolyngbya boryana NIES-2135

Class: Pyrimidine metabolism. Proteins placed by automatic annotation (unreviewed entries).

Sub-pathway: UMP from uracil
Step 1 of 1: uracil phosphoribosyltransferase (EC 2.4.2.9). Genes: upp (NIES2135_14300, A0A1Z4JD73), upp (NIES2135_50160, A0A1Z4JNC6)
  UMP + diphosphate = 5-phospho-alpha-D-ribose 1-diphosphate + uracil [RHEA:13017]
